Organism: Saccharothrix ecbatanensis. Proteins placed by automatic annotation (unreviewed entries).

Sub-pathway: 2-hydroxy-3-oxobutyl phosphate from D-ribulose 5-phosphate
Step 1 of 1: 3,4-dihydroxy-2-butanone-4-phosphate synthase (EC 4.1.99.12); GTP cyclohydrolase II (EC 3.5.4.25). Genes: ribBA (F4560_004214, A0A7W9M206)
  D-ribulose 5-phosphate = (2S)-2-hydroxy-3-oxobutyl phosphate + formate + H(+) [RHEA:18457]
  GTP + 4 H2O = 2,5-diamino-6-hydroxy-4-(5-phosphoribosylamino)-pyrimidine + formate + 2 phosphate + 3 H(+) [RHEA:23704]

Sub-pathway: 5-amino-6-(D-ribitylamino)uracil from GTP
Step 1 of 4: GTP cyclohydrolase II (EC 3.5.4.25). Genes: ribA (F4560_001202, A0A7W9LZ12), ribA (F4560_007755, A0A7W9M5A6)
  GTP + 4 H2O = 2,5-diamino-6-hydroxy-4-(5-phosphoribosylamino)-pyrimidine + formate + 2 phosphate + 3 H(+) [RHEA:23704]
Step 2 of 4: diaminohydroxyphosphoribosylaminopyrimidine deaminase (EC 3.5.4.26); 5-amino-6-(5-phosphoribosylamino)uracil reductase (EC 1.1.1.193). Genes: F4560_004216 (A0A7W9M220)
  2,5-diamino-6-hydroxy-4-(5-phosphoribosylamino)-pyrimidine + H2O + H(+) = 5-amino-6-(5-phospho-D-ribosylamino)uracil + NH4(+) [RHEA:21868]
  5-amino-6-(5-phospho-D-ribitylamino)uracil + NADP(+) = 5-amino-6-(5-phospho-D-ribosylamino)uracil + NADPH + H(+) [RHEA:17845]

Sub-pathway: riboflavin from 2-hydroxy-3-oxobutyl phosphate and 5-amino-6-(D-ribitylamino)uracil
Step 1 of 2: 6,7-dimethyl-8-ribityllumazine synthase (EC 2.5.1.78). Genes: ribH (F4560_004213, A0A7W9M1Y6)
  (2S)-2-hydroxy-3-oxobutyl phosphate + 5-amino-6-(D-ribitylamino)uracil = 6,7-dimethyl-8-(1-D-ribityl)lumazine + phosphate + 2 H2O + H(+) [RHEA:26152]

Not placed at a step:
Other members. Genes: F4560_006751 (A0A7W9M4G2)

Pathway: riboflavin biosynthesis (cofactor biosynthesis) in Saccharothrix ecbatanensis.
